Pathway: Phenylalanine, tyrosine and tryptophan biosynthesis - Microbacterium esteraromaticum
KEGG pathway mest00400
Organism: Microbacterium esteraromaticum (Prokaryotes > Bacteria > Actinomycetota > Microbacterium)
The steps and any description are KEGG's general ones. This genome's genes are matched to them by orthology.
Class: Metabolism > Amino acid metabolism

Shikimate pathway, phosphoenolpyruvate + erythrose-4P => chorismate (module M00022, partly present):
Step 1: Phosphoenolpyruvate + D-Erythrose 4-phosphate => 2-Dehydro-3-deoxy-D-arabino-heptonate 7-phosphate. Phosphoenolpyruvate + D-Erythrose 4-phosphate + H2O <=> 2-Dehydro-3-deoxy-D-arabino-heptonate 7-phosphate + Orthophosphate (R01826, EC 2.5.1.54). Catalysed by 3-deoxy-7-phosphoheptulonate synthase: PTQ19_09505, PTQ19_13035.
Step 2: 2-Dehydro-3-deoxy-D-arabino-heptonate 7-phosphate => 3-Dehydroquinate. 2-Dehydro-3-deoxy-D-arabino-heptonate 7-phosphate <=> 3-Dehydroquinate + Orthophosphate (R03083, EC 4.2.3.4). Catalysed by 3-dehydroquinate synthase: aroB (PTQ19_07795).
Step 3: 3-Dehydroquinate <=> 3-Dehydroshikimate. 3-Dehydroquinate <=> 3-Dehydroshikimate + H2O (R03084, EC 4.2.1.10). Catalysed by 3-dehydroquinate dehydratase II: PTQ19_07790.
Step 4: 3-Dehydroshikimate <=> Shikimate. Reaction R02413. No gene is listed for this step.
Step 5: Shikimate => Shikimate 3-phosphate. ATP + Shikimate <=> ADP + Shikimate 3-phosphate (R02412, EC 2.7.1.71). Catalysed by shikimate kinase: PTQ19_07800.
Step 6: Shikimate 3-phosphate <=> 5-O-(1-Carboxyvinyl)-3-phosphoshikimate. Phosphoenolpyruvate + Shikimate 3-phosphate <=> Orthophosphate + 5-O-(1-Carboxyvinyl)-3-phosphoshikimate (R03460, EC 2.5.1.19). Catalysed by 3-phosphoshikimate 1-carboxyvinyltransferase: aroA (PTQ19_05345).
Step 7: 5-O-(1-Carboxyvinyl)-3-phosphoshikimate => Chorismate. 5-O-(1-Carboxyvinyl)-3-phosphoshikimate <=> Chorismate + Orthophosphate (R01714, EC 4.2.3.5). Catalysed by chorismate synthase: aroC (PTQ19_07805).

Tryptophan biosynthesis, chorismate => tryptophan (module M00023, partly present):
Step 1: Chorismate => Anthranilate. Reaction R00985 or R00986. No gene is listed for this step.
Step 2: Anthranilate <=> N-(5-Phospho-D-ribosyl)anthranilate. N-(5-Phospho-D-ribosyl)anthranilate + Diphosphate <=> Anthranilate + 5-Phospho-alpha-D-ribose 1-diphosphate (R01073, EC 2.4.2.18). Catalysed by anthranilate phosphoribosyltransferase: trpD (PTQ19_09290).
Step 3: N-(5-Phospho-D-ribosyl)anthranilate <=> 1-(2-Carboxyphenylamino)-1-deoxy-D-ribulose 5-phosphate (R03509, EC 5.3.1.24). Catalysed by phosphoribosyl isomerase A: priA (PTQ19_09980).
Step 4: 1-(2-Carboxyphenylamino)-1-deoxy-D-ribulose 5-phosphate <=> Indoleglycerol phosphate. 1-(2-Carboxyphenylamino)-1-deoxy-D-ribulose 5-phosphate <=> Indoleglycerol phosphate + CO2 + H2O (R03508, EC 4.1.1.48). Catalysed by indole-3-glycerol phosphate synthase: trpC (PTQ19_07665).
Step 5: Indoleglycerol phosphate <=> L-Tryptophan. L-Serine + Indoleglycerol phosphate <=> L-Tryptophan + D-Glyceraldehyde 3-phosphate + H2O (R02722, EC 4.2.1.20). Catalysed by tryptophan synthase alpha chain: trpA (PTQ19_07655); tryptophan synthase beta chain: trpB (PTQ19_07660).

Phenylalanine biosynthesis, chorismate => phenylpyruvate => phenylalanine (module M00024, partly present):
Step 1: Chorismate <=> Prephenate (R01715, EC 5.4.99.5). Catalysed by chorismate mutase: PTQ19_00430.
Step 2: Prephenate => Phenylpyruvate. Prephenate <=> Phenylpyruvate + H2O + CO2 (R01373, EC 4.2.1.51). Catalysed by prephenate dehydratase: pheA (PTQ19_13415).
Step 3: Phenylpyruvate <=> L-Phenylalanine. L-Phenylalanine + 2-Oxoglutarate <=> Phenylpyruvate + L-Glutamate (R00694, EC 2.6.1.1, 2.6.1.9). Catalysed by aspartate aminotransferase: PTQ19_12455; histidinol-phosphate aminotransferase: PTQ19_09995, PTQ19_14900.

Tyrosine biosynthesis, chorismate => HPP => tyrosine (module M00025, partly present):
Step 1: Chorismate <=> Prephenate. Reaction R01715 (PTQ19_00430), as in step 1 of module M00024.
Step 2: Prephenate <=> 3-(4-Hydroxyphenyl)pyruvate. Prephenate + NAD+ <=> 3-(4-Hydroxyphenyl)pyruvate + CO2 + NADH + H+ (R01728, EC 1.3.1.12). Catalysed by prephenate dehydrogenase: PTQ19_09760.
Step 3: 3-(4-Hydroxyphenyl)pyruvate <=> L-Tyrosine. L-Tyrosine + 2-Oxoglutarate <=> 3-(4-Hydroxyphenyl)pyruvate + L-Glutamate (R00734, EC 2.6.1.1, 2.6.1.9). Catalysed by aspartate aminotransferase: PTQ19_12455; histidinol-phosphate aminotransferase: PTQ19_09995, PTQ19_14900.

Further reactions:
- L-Arogenate => L-Phenylalanine. L-Arogenate <=> L-Phenylalanine + H2O + CO2 (R00691, EC 4.2.1.51). Catalysed by prephenate dehydratase: pheA.
- Indoleglycerol phosphate <=> Indole. Indoleglycerol phosphate <=> Indole + D-Glyceraldehyde 3-phosphate (R02340, EC 4.2.1.20). Catalysed by tryptophan synthase alpha chain: trpA; tryptophan synthase beta chain: trpB.
- Indole => L-Tryptophan. L-Serine + Indole <=> L-Tryptophan + H2O (R00674, EC 4.2.1.20). Catalysed by tryptophan synthase alpha chain: trpA; tryptophan synthase beta chain: trpB.
